Pathway: Graft-versus-host disease - Phocoena phocoena (harbor porpoise)
KEGG pathway pphc05332
Organism: Phocoena phocoena (harbor porpoise) (Eukaryotes > Animals > Mammals > Artiodactyla)
Genes are placed on KEGG's reference pathway by orthology. The organism may not use every step.
Only part of this genome's gene assignments is listed here.
Class: Human Diseases > Immune disease

Interactions and regulation (reference wiring, genes placed by orthology)
Key: -> activation, -| inhibition, => induced expression, =| repressed expression, --- binding, -+- dissociation, ..> indirect effect, -/- lost interaction, ... state change.
FASLG -> FAS
CD80/CD86 -> CD28

Genes
136118056: granzyme B [K01353; EC 3.4.21.79]
TNF (136130037): (RefSeq) tumor necrosis factor [K03156]
IL1A (136133449): (RefSeq) interleukin-1 alpha [K04383]
FASLG (136130390): (RefSeq) tumor necrosis factor ligand superfamily member 6 isoform X1 [K04389]
FAS (136136010): (RefSeq) tumor necrosis factor receptor superfamily member 6 [K04390]
IL1B (136134031): (RefSeq) interleukin-1 beta isoform X1 [K04519]
IFNG (136130509): (RefSeq) interferon gamma [K04687]
IL6 (136128097): (RefSeq) interleukin-6 isoform X1 [K05405]
CD80 (136122461): CD80 antigen [K05412]
CD86 (136122203): CD86 antigen [K05413]
IL2 (136123467): (RefSeq) interleukin-2 [K05429]
CD28 (136125556): CD28 antigen [K06470]
KLRD1 (136131458): killer cell lectin-like receptor subfamily D member 1 [K06516]
PRF1 (136136382): perforin 1 [K07818]
